Glutathione biosynthesis in Anopheles darlingi

Class: Sulfur metabolism. Proteins placed by automatic annotation (unreviewed entries).

Sub-pathway: glutathione from L-cysteine and L-glutamate
Step 1 of 2: glutamate--cysteine ligase (EC 6.3.2.2). Genes: ADAC008056 (W5J784)
  L-cysteine + L-glutamate + ATP = gamma-L-glutamyl-L-cysteine + ADP + phosphate + H(+) [RHEA:13285]
Step 2 of 2: glutathione synthase (EC 6.3.2.3). Genes: ADAC002936 (W5JQW7)
  gamma-L-glutamyl-L-cysteine + glycine + ATP = glutathione + ADP + phosphate + H(+) [RHEA:13557]

Not placed at a step:
Other members. Genes: ADAC006327 (W5JD65)
